Organism: Cucumis sativus
Source: CucumberCyc enzyme list, placed on PMN pathways by enzyme name (computationally predicted pathway/genome database)

Reactions in order:
1. L-quinate + (E)-4-coumaroyl-CoA => trans-5-O-(4-coumaroyl)-D-quinate + coenzyme A (EC 2.3.1.133)
   no enzyme is linked to this step in the database
2. shikimate + (E)-4-coumaroyl-CoA => 4-coumaroylshikimate + coenzyme A (EC 2.3.1.133)
   enzyme: shikimate O-hydroxycinnamoyltransferase, encoded by Cucsa.316590, Cucsa.067070, Cucsa.136480, Cucsa.334830, Cucsa.352350, Cucsa.352360, Cucsa.352370, Cucsa.176150, Cucsa.277710, Cucsa.105970, Cucsa.107990
3. 4-coumaroylshikimate + NADPH + dioxygen + H+ => 5-O-caffeoylshikimate + NADP+ + H2O (EC 1.14.13.36)
   enzyme: p-coumaroyl ester 3'-hydroxylase, encoded by Cucsa.250260
4. 5-O-caffeoylshikimate + coenzyme A => (E)-caffeoyl-CoA + shikimate (EC 2.3.1)
   no enzyme is linked to this step in the database
5. H+ + trans-5-O-(4-coumaroyl)-D-quinate + dioxygen + NADPH => chlorogenate + H2O + NADP+ (EC 1.14.13.36)
   enzyme: trans-5-O-(4-coumaroyl)-D-quinate,NADPH:oxygen oxidoreductase (3-hydroxylating), encoded by Cucsa.250260
   follows step 1
6. chlorogenate + coenzyme A <=> (E)-caffeoyl-CoA + L-quinate (EC 2.3.1)
   no enzyme is linked to this step in the database
7. S-adenosyl-L-methionine + (E)-caffeoyl-CoA => H+ + feruloyl-CoA + S-adenosyl-L-homocysteine (EC 2.1.1.104)
   enzyme: caffeoyl-CoA O-methyltransferase, encoded by Cucsa.219860, Cucsa.179660
   follows step 4

Genes (14): Cucsa.316590, Cucsa.067070, Cucsa.136480, Cucsa.334830, Cucsa.352350, Cucsa.352360, Cucsa.352370, Cucsa.176150, Cucsa.277710, Cucsa.105970, Cucsa.107990, Cucsa.250260, Cucsa.219860, Cucsa.179660

The pathway described above is: chlorogenic acid biosynthesis I

Identifier: PWY-6039
Pathway class: Cinnamate Biosynthesis
Linked pathways: (E)-4-coumaroyl-CoA -> phenylpropanoid biosynthesis, initial reactions
Evidence in the reference record: computational

Summary (from the reference record of this pathway):
Chlorogenic acids (CGAs) are a group of soluble phenolic compounds that are produced by a variety of plants, including Coffea canephora (robusta coffee). CGAs include esters formed between certain hydroxycinnamic acids and quinate or its derivative shikimate. The most common CGA compound is 5-caffeoylquinate (5-CQA) [PMID 17333503]. Other main groups of CGAs identified in green coffee beans include other CQA isomers, as well as dicaffeoylquinic and feruloylquinic acid isomers [PMID 12861362]. CGAs fulfil various physiological roles in plants. For example, they are known to be involved in the protection of plants from abiotic stresses such as UV damage and in increased resistance to bacterial infections [PMID 15107863]. Biosynthesis of 5-CQA can be catalyzed by the cytochrome P450 enzyme, CYP98A36. However, that enzyme can only hydroxylate the chlorogenic acid precursor 4-coumaroyl quinate. Another enzyme, CYP98A35, is able to metabolize both 4-coumaroyl quinate and 4-coumaroylshikimate with the same efficiency. CGA biosynthesis and accumulation occurred mainly in the shoot tip and in the phloem of the vascular bundles. The biosynthetic activity of chlorogenic acids was clearly reduced in ripening and ripe seeds, especially in Coffea canephora [PMID 18069248]. An alternate pathway for CGA biosynthesis is described in chlorogenic acid biosynthesis II.
